Pathway: Arabinogalactan biosynthesis - Mycobacterium - Allobranchiibius sp. GilTou73
KEGG pathway alx00572
Organism: Allobranchiibius sp. GilTou73 (Prokaryotes > Bacteria > Actinomycetota > Allobranchiibius)
Derived from the reference map by orthology, which does not show that the pathway is active here.
Class: Metabolism > Glycan biosynthesis and metabolism

Just like lipoarabinomannan (map00571), arabinogalactan (AG) is a major heteropolysaccharide found on the mycobacterium cell wall. AG consists of a linear galactan chain of galactofuranosyl (Galf) residues covalently connected to peptidoglycan (PG), with branches of three similar arabinan chains comprising arabinofuranosyl (Araf) residues. The non-reducing ends of arabinans are often covalently attached to the long fatty acids of mycolic acids. Thus, the covalently linked network of PG and mycolylated AG, termed the mycolyl-arabinogalactan-peptidoglycan (mAGP) complex, forms an exceptionally robust cell wall and provides a permeability barrier to antibiotics.

Reactions
  Decaprenol phosphate + UDP-N-acetyl-D-glucosamine => GlcNAc-pyrophosphoryldecaprenol. UDP-N-acetyl-D-glucosamine + Decaprenol phosphate <=> UMP + GlcNAc-pyrophosphoryldecaprenol (R12075, EC 2.7.8.35). Catalysed by UDP-GlcNAc:undecaprenyl-phosphate/decaprenyl-phosphate GlcNAc-1-phosphate transferase: LVQ62_08605.

Other genes on the map
  LVQ62_11765: DUF3367 domain-containing protein [K16648; EC 2.4.2.-]
